Lipopolysaccharide biosynthesis - Fretibacter rubidus
KEGG pathway frb00540
Organism: Fretibacter rubidus (Prokaryotes > Bacteria > Alphaproteobacteria > Fretibacter)
Derived from the reference map by orthology, which does not show that the pathway is active here.
Only part of this genome's gene assignments is listed here.
Class: Metabolism > Glycan biosynthesis and metabolism

Lipopolysaccharide (LPS) is the major component of the outer membrane of Gram-negative bacteria consisting of three domains: a hydrophobic anchor called lipid A, a non-repeating core oligosaccharide (OS) and a repetitive glycan polymer called O-antigen or O-polysaccharide (O-PS). The enzymes for the biosynthesis of lipid A are well conserved among Gram-negative bacterial species. The core OS connecting lipid A with O-antigen is divided into inner and outer parts. Five core types, K-12 and R1-R4, are identified in Escherichia coli, with the common inner part composed of Kdo (ketodeoxyoctulosonic acid) and Hep (heptose) residues and the outer part made of various sugar residues. O-antigen is the most variable part used for serotyping of pathogenic Escherichia coli, where about 170 types are known. All three domains are involved in toxicity, pathogenicity, antimicrobial resistance and other activities.

KDO2-lipid A biosynthesis, Raetz pathway, LpxL-LpxM type (module M00060, partly present):
(1) UDP-N-acetyl-alpha-D-glucosamine => UDP-3-O-(3-hydroxytetradecanoyl)-N-acetylglucosamine. (3R)-3-Hydroxytetradecanoyl-[acyl-carrier protein] + UDP-N-acetyl-alpha-D-glucosamine <=> Acyl-carrier protein + UDP-3-O-(3-hydroxytetradecanoyl)-N-acetylglucosamine (R04567, EC 2.3.1.129). Catalysed by UDP-N-acetylglucosamine acyltransferase: lpxA (AB6B37_06045).
(2) UDP-3-O-(3-hydroxytetradecanoyl)-N-acetylglucosamine => UDP-3-O-(3-hydroxytetradecanoyl)-D-glucosamine. UDP-3-O-(3-hydroxytetradecanoyl)-N-acetylglucosamine + H2O <=> UDP-3-O-(3-hydroxytetradecanoyl)-D-glucosamine + Acetate (R04587, EC 3.5.1.108). Catalysed by UDP-3-O-[3-hydroxymyristoyl] N-acetylglucosamine deacetylase: lpxC (AB6B37_09055).
(3) UDP-3-O-(3-hydroxytetradecanoyl)-D-glucosamine => UDP-2,3-bis(3-hydroxytetradecanoyl)glucosamine. UDP-3-O-(3-hydroxytetradecanoyl)-D-glucosamine + (3R)-3-Hydroxytetradecanoyl-[acyl-carrier protein] <=> UDP-2,3-bis(3-hydroxytetradecanoyl)glucosamine + Acyl-carrier protein (R04550, EC 2.3.1.191). Catalysed by UDP-3-O-[3-hydroxymyristoyl] glucosamine N-acyltransferase: lpxD (AB6B37_06035).
(4) UDP-2,3-bis(3-hydroxytetradecanoyl)glucosamine => Lipid X. Reaction R04549.
(5) UDP-2,3-bis(3-hydroxytetradecanoyl)glucosamine + Lipid X => Lipid A disaccharide. UDP-2,3-bis(3-hydroxytetradecanoyl)glucosamine + Lipid X <=> UDP + Lipid A disaccharide (R04606, EC 2.4.1.182). Catalysed by lipid-A-disaccharide synthase: lpxB (AB6B37_06055).
(6) Lipid A disaccharide => 2,3,2'3'-Tetrakis(3-hydroxytetradecanoyl)-D-glucosaminyl-1,6-beta-D-glucosamine 1,4'-bisphosphate. ATP + Lipid A disaccharide <=> ADP + 2,3,2'3'-Tetrakis(3-hydroxytetradecanoyl)-D-glucosaminyl-1,6-beta-D-glucosamine 1,4'-bisphosphate (R04657, EC 2.7.1.130). Catalysed by tetraacyldisaccharide 4'-kinase: lpxK (AB6B37_00955).
(7) 2,3,2'3'-Tetrakis(3-hydroxytetradecanoyl)-D-glucosaminyl-1,6-beta-D-glucosamine 1,4'-bisphosphate => 3-Deoxy-D-manno-octulosonyl-lipid IV(A). Reaction R04658.
(8) 3-Deoxy-D-manno-octulosonyl-lipid IV(A) => KDO2-lipid IVA. Reaction R05074.
(9) KDO2-lipid IVA => Lauroyl-KDO2-lipid IV(A). Reaction R05146.
(10) Lauroyl-KDO2-lipid IV(A) => KDO2-lipid A. Reaction R05075.
